Isopentenyl diphosphate biosynthesis via DXP pathway in Chlamydomonas reinhardtii

Class: Isoprenoid biosynthesis. Proteins placed by automatic annotation (unreviewed entries).

Sub-pathway: isopentenyl diphosphate from 1-deoxy-D-xylulose 5-phosphate
Step 1 of 6: 1-deoxy-D-xylulose-5-phosphate reductoisomerase (EC 1.1.1.267). Genes: CHLRE_12g546050v5 (A0A2K3D6J2)
  2-C-methyl-D-erythritol 4-phosphate + NADP(+) = 1-deoxy-D-xylulose 5-phosphate + NADPH + H(+) [RHEA:13717]
Step 4 of 6: 2-C-methyl-D-erythritol 2,4-cyclodiphosphate synthase (EC 4.6.1.12). Genes: CHLRE_12g503550v5 (A8IJL3)
  4-CDP-2-C-methyl-D-erythritol 2-phosphate = 2-C-methyl-D-erythritol 2,4-cyclic diphosphate + CMP [RHEA:23864]
